Exchange/demand reaction in Escherichia sp 4 1 40B
Subsystem of AGORA2 Escherichia sp 4 1 40B, a genome-scale metabolic model of Escherichia sp 4 1 40B, version 2.01. It holds 553 reactions and 106 genes.

1. Demand for ATP, Cytosolic (DM_atp_c_)
   ATP + Water => ADP + proton + hydrogenphosphate  (cytosol)
   MetaNetX MNXR892

2. DNA replication (dreplication)
   => DNA replication  (cytosol)
   Genes: (457401.3.peg.1094 and 457401.3.peg.1650 and 457401.3.peg.1868 and 457401.3.peg.2193 and 457401.3.peg.3124 and 457401.3.peg.3162 and 457401.3.peg.3171 and 457401.3.peg.3333 and 457401.3.peg.3689 and 457401.3.peg.3984 and 457401.3.peg.3985 and 457401.3.peg.3987 and 457401.3.peg.4460 and 457401.3.peg.4597 and 457401.3.peg.744 and 457401.3.peg.984) or (457401.3.peg.1094 and 457401.3.peg.1650 and 457401.3.peg.1868 and 457401.3.peg.2193 and 457401.3.peg.3124 and 457401.3.peg.3162 and 457401.3.peg.3171 and 457401.3.peg.3689 and 457401.3.peg.3984 and 457401.3.peg.3985 and 457401.3.peg.3987 and 457401.3.peg.4460 and 457401.3.peg.4597 and 457401.3.peg.4667 and 457401.3.peg.744 and 457401.3.peg.984)

3. Protein biosynthesis (pbiosynthesis)
   => Protein biosynthesis  (cytosol)
   Genes: (457401.3.peg.1104 and 457401.3.peg.1265 and 457401.3.peg.1306 and 457401.3.peg.1466 and 457401.3.peg.174 and 457401.3.peg.186 and 457401.3.peg.1866 and 457401.3.peg.2040 and 457401.3.peg.2136 and 457401.3.peg.2372 and 457401.3.peg.2373 and 457401.3.peg.2650 and 457401.3.peg.2849 and 457401.3.peg.2925 and 457401.3.peg.2928 and 457401.3.peg.2954 and 457401.3.peg.2955 and 457401.3.peg.3000 and 457401.3.peg.3001 and 457401.3.peg.3020 and 457401.3.peg.3125 and 457401.3.peg.341 and 457401.3.peg.343 and 457401.3.peg.344 and 457401.3.peg.345 and 457401.3.peg.346 and 457401.3.peg.3522 and 457401.3.peg.3525 and 457401.3.peg.3673 and 457401.3.peg.3693 and 457401.3.peg.3700 and 457401.3.peg.3729 and 457401.3.peg.3851 and 457401.3.peg.3853 and 457401.3.peg.3854 and 457401.3.peg.3914 and 457401.3.peg.3983 and 457401.3.peg.4054 and 457401.3.peg.4055 and 457401.3.peg.4133 and 457401.3.peg.4134 and 457401.3.peg.424 and 457401.3.peg.4322 and 457401.3.peg.4363 and 457401.3.peg.4364 and 457401.3.peg.4384 and 457401.3.peg.4385 and 457401.3.peg.4386 and 457401.3.peg.4387 and 457401.3.peg.4388 and 457401.3.peg.4389 and 457401.3.peg.4390 and 457401.3.peg.4391 and 457401.3.peg.4392 and 457401.3.peg.4393 and 457401.3.peg.4394 and 457401.3.peg.4395 and 457401.3.peg.4396 and 457401.3.peg.4397 and 457401.3.peg.4398 and 457401.3.peg.4399 and 457401.3.peg.4400 and 457401.3.peg.4401 and 457401.3.peg.4402 and 457401.3.peg.4403 and 457401.3.peg.4404 and 457401.3.peg.4406 and 457401.3.peg.4407 and 457401.3.peg.4408 and 457401.3.peg.4409 and 457401.3.peg.4411 and 457401.3.peg.4417 and 457401.3.peg.4459 and 457401.3.peg.4726 and 457401.3.peg.4727 and 457401.3.peg.4728 and 457401.3.peg.883) or (457401.3.peg.1104 and 457401.3.peg.1265 and 457401.3.peg.1306 and 457401.3.peg.1466 and 457401.3.peg.174 and 457401.3.peg.186 and 457401.3.peg.1866 and 457401.3.peg.2040 and 457401.3.peg.2136 and 457401.3.peg.2372 and 457401.3.peg.2373 and 457401.3.peg.2849 and 457401.3.peg.2925 and 457401.3.peg.2928 and 457401.3.peg.2954 and 457401.3.peg.2955 and 457401.3.peg.3000 and 457401.3.peg.3001 and 457401.3.peg.3020 and 457401.3.peg.3125 and 457401.3.peg.341 and 457401.3.peg.343 and 457401.3.peg.344 and 457401.3.peg.345 and 457401.3.peg.346 and 457401.3.peg.3522 and 457401.3.peg.3525 and 457401.3.peg.3673 and 457401.3.peg.3693 and 457401.3.peg.3700 and 457401.3.peg.3729 and 457401.3.peg.3851 and 457401.3.peg.3853 and 457401.3.peg.3854 and 457401.3.peg.3914 and 457401.3.peg.3983 and 457401.3.peg.4054 and 457401.3.peg.4055 and 457401.3.peg.4133 and 457401.3.peg.4134 and 457401.3.peg.424 and 457401.3.peg.4322 and 457401.3.peg.4363 and 457401.3.peg.4364 and 457401.3.peg.4384 and 457401.3.peg.4385 and 457401.3.peg.4386 and 457401.3.peg.4387 and 457401.3.peg.4388 and 457401.3.peg.4389 and 457401.3.peg.4390 and 457401.3.peg.4391 and 457401.3.peg.4392 and 457401.3.peg.4393 and 457401.3.peg.4394 and 457401.3.peg.4395 and 457401.3.peg.4396 and 457401.3.peg.4397 and 457401.3.peg.4398 and 457401.3.peg.4399 and 457401.3.peg.4400 and 457401.3.peg.4401 and 457401.3.peg.4402 and 457401.3.peg.4403 and 457401.3.peg.4404 and 457401.3.peg.4407 and 457401.3.peg.4408 and 457401.3.peg.4409 and 457401.3.peg.4411 and 457401.3.peg.4417 and 457401.3.peg.4726 and 457401.3.peg.4727 and 457401.3.peg.4728 and 457401.3.peg.883) or (457401.3.peg.1104 and 457401.3.peg.1265 and 457401.3.peg.1306 and 457401.3.peg.1466 and 457401.3.peg.174 and 457401.3.peg.186 and 457401.3.peg.1866 and 457401.3.peg.2040 and 457401.3.peg.2136 and 457401.3.peg.2650 and 457401.3.peg.2849 and 457401.3.peg.2925 and 457401.3.peg.2928 and 457401.3.peg.2954 and 457401.3.peg.2955 and 457401.3.peg.3000 and 457401.3.peg.3001 and 457401.3.peg.3020 and 457401.3.peg.3125 and 457401.3.peg.341 and 457401.3.peg.343 and 457401.3.peg.344 and 457401.3.peg.345 and 457401.3.peg.346 and 457401.3.peg.3522 and 457401.3.peg.3525 and 457401.3.peg.3673 and 457401.3.peg.3693 and 457401.3.peg.3700 and 457401.3.peg.3851 and 457401.3.peg.3853 and 457401.3.peg.3854 and 457401.3.peg.3914 and 457401.3.peg.3983 and 457401.3.peg.4054 and 457401.3.peg.4055 and 457401.3.peg.4133 and 457401.3.peg.4134 and 457401.3.peg.424 and 457401.3.peg.4322 and 457401.3.peg.4363 and 457401.3.peg.4364 and 457401.3.peg.4384 and 457401.3.peg.4385 and 457401.3.peg.4386 and 457401.3.peg.4387 and 457401.3.peg.4388 and 457401.3.peg.4389 and 457401.3.peg.4390 and 457401.3.peg.4391 and 457401.3.peg.4392 and 457401.3.peg.4393 and 457401.3.peg.4394 and 457401.3.peg.4395 and 457401.3.peg.4396 and 457401.3.peg.4397 and 457401.3.peg.4398 and 457401.3.peg.4399 and 457401.3.peg.4400 and 457401.3.peg.4401 and 457401.3.peg.4402 and 457401.3.peg.4403 and 457401.3.peg.4404 and 457401.3.peg.4406 and 457401.3.peg.4407 and 457401.3.peg.4408 and 457401.3.peg.4409 and 457401.3.peg.4411 and 457401.3.peg.4417 and 457401.3.peg.4459 and 457401.3.peg.4726 and 457401.3.peg.4727 and 457401.3.peg.4728 and 457401.3.peg.883) or (457401.3.peg.1104 and 457401.3.peg.1265 and 457401.3.peg.1306 and 457401.3.peg.1466 and 457401.3.peg.174 and 457401.3.peg.186 and 457401.3.peg.1866 and 457401.3.peg.2040 and 457401.3.peg.2136 and 457401.3.peg.2849 and 457401.3.peg.2925 and 457401.3.peg.2928 and 457401.3.peg.2954 and 457401.3.peg.2955 and 457401.3.peg.3000 and 457401.3.peg.3001 and 457401.3.peg.3020 and 457401.3.peg.3125 and 457401.3.peg.341 and 457401.3.peg.343 and 457401.3.peg.344 and 457401.3.peg.345 and 457401.3.peg.346 and 457401.3.peg.3522 and 457401.3.peg.3525 and 457401.3.peg.3673 and 457401.3.peg.3693 and 457401.3.peg.3700 and 457401.3.peg.3729 and 457401.3.peg.3851 and 457401.3.peg.3853 and 457401.3.peg.3854 and 457401.3.peg.3914 and 457401.3.peg.3983 and 457401.3.peg.4054 and 457401.3.peg.4055 and 457401.3.peg.4133 and 457401.3.peg.4134 and 457401.3.peg.424 and 457401.3.peg.4322 and 457401.3.peg.4363 and 457401.3.peg.4364 and 457401.3.peg.4384 and 457401.3.peg.4385 and 457401.3.peg.4386 and 457401.3.peg.4387 and 457401.3.peg.4388 and 457401.3.peg.4389 and 457401.3.peg.4390 and 457401.3.peg.4391 and 457401.3.peg.4392 and 457401.3.peg.4393 and 457401.3.peg.4394 and 457401.3.peg.4395 and 457401.3.peg.4396 and 457401.3.peg.4397 and 457401.3.peg.4398 and 457401.3.peg.4399 and 457401.3.peg.4400 and 457401.3.peg.4401 and 457401.3.peg.4402 and 457401.3.peg.4403 and 457401.3.peg.4404 and 457401.3.peg.4406 and 457401.3.peg.4407 and 457401.3.peg.4408 and 457401.3.peg.4409 and 457401.3.peg.4411 and 457401.3.peg.4417 and 457401.3.peg.4459 and 457401.3.peg.4726 and 457401.3.peg.4727 and 457401.3.peg.4728 and 457401.3.peg.883)

4. RNA transcription (rtranscription)
   => RNA transcription  (cytosol)
   Genes: 457401.3.peg.1550 and 457401.3.peg.21 and 457401.3.peg.2927 and 457401.3.peg.3016 and 457401.3.peg.3122 and 457401.3.peg.3135 and 457401.3.peg.3136 and 457401.3.peg.3982 and 457401.3.peg.4085 and 457401.3.peg.4410 and 457401.3.peg.4729 and 457401.3.peg.4730

Boundary reactions, cytosol, leaves the system: 4-Hydroxy-benzyl alcohol; 5-deoxyribose; S-Adenosyl-4-methylthio-2-oxobutanoate; Hydroquinone; Sodium; Biotin; cardiolipin (tetratetradecanoyl, n-C14:0); cardiolipin (tetrahexadecanoyl, n-C16:0); cardiolipin (tetraoctadecanoyl, n-C18:0); cardiolipin (14-methyl-pentadecanoyl, iso-C16); 5-Deoxyadenosine; KDO(2)-lipid IV(A) with laurate; [ThiS protein].

Boundary reactions, cytosol, both ways: 4,5-dihydroxy-2,3-pentanedione; Produced biomass; Sulfur; Thiocarboxy-[ThiS protein].

Boundary reactions, extracellular space, both ways: 1,5-Diaminopentane; 1-hydroxy S-ibuprofen; 1-hydroxy S-ibuprofen-glucuronide; 1-OH-midazolam-glucuronide; 1-OH-midazolam; 2-Dehydro-3-deoxy-D-gluconate; 2-Demethylmenaquinone 8; 2-hydroxy-atorvastatin-acid / ortho-hydroxy-atorvastatin acid; 2-hydroxy-atorvastatin-acyl-glucuronide; 2-hydroxy-atorvastatin-lactone / ortho-hydroxy-atorvastatin lactone; 2-hydroxy-atorvastatin-lactone-glucuronide; 2-hydroxy-S-ibuprofen; 2-hydroxy S-ibuprofen-glucuronide; 2-Hydroxyphenylacetate; 2-Hydroxycarbamazepine; 2-Hydroxy Carbamazepine Glucuronide; 2-Hydroxymetronidazole; 2-Hydroxymetronidazole Glucuronide; L-dopa; 3-hydroxy S-ibuprofen; 3-hydroxy S-ibuprofen-glucuronide; 3-methoxy-acetaminophen; 3-Hydroxycarbamazepine; 3-Hydroxy Carbamazepine Glucuronide; 3-Hydroxydesloratadine; 3-Hydroxydesloratadine Glucuronide; 3-Hydroxy N-Desethylamiodarone (3-Hydroxy_MDEA) (M8); 3-Hydroxy N-Desethylamiodarone Glucuronide (3-Hydroxy_MDEA_Glc) (M15); 3-Hydroxymorphinan; 3-Hydroxymorphinan O-Glucuronide; 4-Aminobutanoate; 4-Dehydroxytempol; 4-Dehydroxytempol 1-O-Glucuronide; 4-OH-midazolam-glucuronide; (4-hydroxyphenyl)acetaldehyde; 4-Hydroxydiclofenac; 4-Hydroxydiclofenac Glucuronide; 4-Hydroxybenzyl Ketoprofen; 4-Hydroxybenzyl Ketoprofen Glucuronide; 4-Hydroxy Levamisole (M1); 4-Hydroxy Levamisole Glucuronide; 4-Hydroxymethamphetamine; 4-Hydroxymethamphetamine Glucuronide; 4-Hydroxypropanolol; 4-Hydroxypropranolol Glucuronide; 4-Hydroxytriazolam; 4-Hydroxy Triazolam Glucuronide; 4-Hydroxyvoriconazole; 4-Hydroxyvoriconazole Glucuronide; 4-OH-midazolam; 5-Aminosalicylic Acid (Mesalamine); 5-Fluorouracil; 5-Hydroxy-Sulfapyridine; 5-Hydroxy-Sulfapyridine-O-Glucuronide; 5-hydroxy-fluvastatin; 5-hydroxy-fluvastatin-glucuronide; 6-beta-OH-gliclazide; 6-beta-OH-gliclazide-glucuronide; 6-hydroxy-fluvastatin; 6-hydroxy-fluvastatin-glucuronide; 7-Aminoclonazepam; 7-beta-OH-gliclazide; 7-beta-OH-gliclazide-glucuronide; 7-Dehydrochenodeoxycholate; 3alpha,12alpha-Dihydroxy-7-oxo-5beta-cholanate; 7-hydroxy-Efavirenz; 7-hydroxy-Efavirenz Glucuronide; 8,14-Dihydroxyefavirenz; 8,14-Dihydroxyefavirenz Glucuronide; 8-hydroxy-Efavirenz; 8-hydroxy-Efavirenz Glucuronide; chenodeoxycholate; L-cysteate(1-); N-Hydroxylated Phenacetin; N-Hydroxylated Phenacetin Glucuronide; R-6-Hydroxywarfarin; R-6-Hydroxywarfarin Glucuronate; R-7-Hydroxywarfarin; R-7-Hydroxy Warfarin Glucuronate; R-8-Hydroxywarfarin; R-8-Hydroxywarfarin Glucuronate; S-4-Hydroxywarfarin; S-4-Hydroxywarfarin Glucuronate; S-6-Hydroxywarfarin; S-6-Hydroxywarfarin Glucuronate; Acetate; N-Acetyl-5-Aminosalicylic Acid; Acetyl 4-Aminobenzoylglycine; Acetyl 4-Aminobenzoylglycine Glucuronide; Acetoacetate; Acetaldehyde; N-acetyl-D-glucosamine; N-Acetylisoniazid; acetaminophen/ paracetamol; Acetaminophen Glucuronide; Acetaminophen glucuronide; Adenosine; Adenosylcobalamin; 2-Oxoglutarate; D-alanine; L-alanine; L-alanyl-L-aspartate; L-alanyl-L-glutamine; L-alanyl-L-glutamate; L-alanylglycine; L-alanyl-L-histidine; L-alanyl-L-leucine; L-alanyl-L-threonine; Allantoin; 4-Hydroxyalprazolam; 4-Hydroxyalprazolam Glucuronide; Alpha-Hydroxyalprazolam; Alpha-Hydroxyalprazolam Glucuronide; Desmethylalfentanil (AM14); Desmethylalfentanil Glucuronide (AM14 Glucuronide); AM1c (cyclosporine); AM1c-glucuronide (cyclosporine); N-(4-Hydroxyphenyl)Propanamide (AM5); N-(4-Hydroxyphenyl)Propanamide Glucuronide (AM5 Glucuronide); Desmethylnoralfentanil (AM6); Desmethylnoralfentanil Glucuronide (AM6 Glucuronide); Amiodarone; Carboxylamiodarone (M12); Carboxylamiodarone Glucuronide (M19); Amiodarone Glucuronide (M16); 4-Aminobenzoylglycine; 4-Aminobenzoylglycine Glucuronide; Oxidation Product Of M3 M6; Amantadine M6 Glucuronide; 7-Amino Nitrozepam; L-arabinose; Arbutin; L-arginine; arsenite; arsenate; L-aspartate; atorvastatin-acid; atorvastatin-acyl-glucuronide / G2; atorvastatin-ether-glucuronide -G1; atorvastatin-lactone; atorvastatin-lactone-ether-glucuronide / G3; (Bis-(P-Hydroxyphenyl)-Pyridyl-2-Methane; Bis-(P-Hydroxy-Phenyl)-Pyridyl-2-Methane Glucuronide; BILR 355; BILR M10; BILR M12; BILR M14; BILR M15; BILR M16; BILR M7.

Boundary reactions, extracellular space, both ways: Bosentan; Bosentan Glucuronide; Butyrate; butanesulfonate; benzoate; Benzoic Acid Glucuronide; calcium(2+); S-carboxy ibuprofen; S-carboxy ibuprofen glucuronide; Cob(I)alamin; Cob(II)alamin; Carbamazepine; Carbamazepine Glucuronide; Cadmium; CD6168; CD6168 Glucuronide; L-cysteinylglycine; Chloramphenicol; Chloramphenicol 3-Glucuronide; Choline; Cholate; trans-Cinnamate; Citrate; Chloride; Celecoxib; Carboxycelecoxib; Carboxycelecoxib Glucuronide; Celecoxib Glucuronide; Clopidogrel Carboxylic Acid; Clopidogrel Acyl-Beta-D-Glucuronide; Carbon dioxide; Co2+; L-Carnitine; cerivastatin-M1; cerivastatin-M23; cytosine; crotonobetaine; Cu2+; cerivastatin-M1-glucuronide; cerivastatin-M23-glucuronide; Cyanate; Cytidine; Clonazepam; Deaminated Amiodarone (M5); Deaminated Amiodarone Glucuronide (M14); 2-deoxyadenosine; Diclofenac; Diclofenac Acyl Glucuronide; Deoxycytidine; Di-N-Desethylamiodarone (DDEA); Di-N-Desethylamiodarone Glucuronide Conjugate (DDEA_Glc); Desmethylastemizole; Desmethylastemozole Glucuronide; Gemcitabine; 2,2-Difluorodeoxyuridine; Deoxyguanosine; 2,3-dihydroxicinnamic acid; 3-(2,3-Dihydroxyphenyl)propanoate; Digoxin; Digoxin 16-Glucuronide; Deoxyinosine; Deleobuvir; Deleobuvir Glucuronide; Dimethyl sulfide; Dimethyl sulfoxide; 5-O-Desmethyl Donepezil; 6-O-Desmethyldonepezil; Donepezil Metabolite M11; Donepezil Metabolite M12; Donepezil Metabolite M13; Donepezil Metabolite M14; Donepezil Metabolite M9; Etravarine Dihydroxylated (M4, M5, M6); Etravarine Dihydroxylated Glucuronide; Dihydroxyvoriconazole; Dihydroxyvoriconazole Glucuronide; Dopamine; 2-deoxy-D-ribose; Deoxyuridine; Dextrorphan; Dextrorphan O-Glucuronide; Efavirenz; Efavirenz Glucuronide; Eltrombopag; Eltrombopag Glucuronide (M2); Eltrombopag M3 (Glucuronide Conjugate); Eltrombopag M4 (Glucuronide Conjugate); Estradiol c; 17beta-estradiol 3-glucosiduronic acid; Estriol c; 16-Glucuronide-estriol; Estrone cytosol; estrone 3-glucosiduronic acid; Ethanolamine; ethanesulfonate; Ethanol; Ezetimibe; Ezetimibe Glucuronide; 5-Fluorocytosine; Fe2+; Fe3+; Ferrichrome; Formate; D-Fructose; L-Fucose 1-phosphate; Fumarate; fluvastatin; fluvstatin-glucuronide; des-isopropyl-dihydro-fluvastatin-tetranor; des-isopropyl-dihydro-fluvastatin-tetranor-glucuronide; D-Glucose 6-phosphate; D-Galactose; D-Galactarate; D-Galactonate; galactitol; D-Galacturonate; gamma-butyrobetaine; glucuronide-conjugate of 3-methoxy-acetaminophen; D-glucose; D-gluconate; D-glucarate(2-); D-glucuronate; L-glutamine; Galantamine; Galantamine Glucuronide; L-glutamate; Glycine; Glycyl-L-asparagine; Glycyl-L-aspartate; glycine betaine; Glycerol; Glycerol 3-phosphate; glycolate; Gly-Cys; Glycyl-L-glutamine; Glycyl-L-glutamate; Glycylleucine; Glycyl-L-methionine; Glycylphenylalanine; Glycylproline; Glycyl-L-tyrosine; Gemfibrozil; Gemfibrozil 1-O-Beta-Glucuronide; Gemfibrozil M1 (4-Ring Hydroxylated Metabolite); Gemfibrozil M2 (Benzyl Alcohol Metabolite); Gemfibrozil M3 (Benzoic Acid Metabolite); M3 Glucuronide; M2 Glucuronide; M1 Glucuronide; Guanosine.

Boundary reactions, extracellular space, both ways: glucuronide-thiomethyl-acetaminophen conjugate; proton; Hydrogen; Water; Hexadecanoate (n-C16:0); hexanesulfonate; Hg2+; L-histidine; Hesperetin; Hesperetin 3,7-Diglucuronide; Hesperetin 3-O-Glucuronide (Aglycone Of Hesperidin); Hesperetin 3-O-Sulfate; Hesperetin 3-O-Glucuronide 7-Sulfate; Hesperetin 7-O-Glucuronide (Aglycone Of Hesperidin); Hesperetin 7-O-Sulfate; Hesperetin 7-O-Glucuronide 3-Sulfate; Hypoxanthine; ibuprofen-S; ibuprofen acyl glucuronide; L-isoleucine; Indomethacin; Indomethacin Glucuronide; Indole; Inosine; Indinavir; Indanyl Glucuronide M1; Isethionic acid; Isoniazid; Isosorbide 5-Mononitrate; Isosorbide 5-Mononitrate 2-Beta-D-Glucuronide; potassium; Ketoprofen (2-(3-Benzoylphenyl)Propionic Acid); Ketoprofen Glucuronide; D-lactate; L-lactate; Lactulose; Lactose; L-leucine; Losartan-E3174/ losartan-M6; Losartan; Losartan-N1-glucuronide; Losartan-M4 (glucuronide derivative); Losartan-N2-glucuronide / Losartan-M7; L-lysine; L-malate; Maltose; Maltohexaose; maltotriose; D-Mannose; D-Mannose 6-phosphate; mannotriose (beta-1,4); Midazolam; Midazolam Glucuronide; Midazolam-Glucuronide; Melibiose; methanol; D-Methionine; L-methionine; L-methionyl-L-alanine; L-Methionine Sulfoxide; magnesium; Misonidazole; Misonidazole Glucuronide; Mn2+; D-Mannitol; 3-(n-Morpholino)Propanesulfonic Acid; Menaquinone 8; Morphine; Morphine 3-Glucuronide; Morphine 6-Glucuronide; methanesulfonate; Metronidazole; Metronidazole Beta-D-Glucuronide; Sodium; Nitrosochloramphenicol; Ammonium; NMN; Nitrite; Nitrate; Nisoldipine (M5); Nisoldipine (M5) Glucuronide; Norverapamil; Norverapamil Glucuronide; Nitrazepam, Benzalin, Neozepam; O2; octadecanoate (n-C18:0); O-Desmethylepigalantamine; O-Desmethylepigalantamine Glucuronide; O-Desmethylgalantamine; O-Desmethylgalantamine Glucuronide; Etravarine Monohydroxylated (M1, M2, M3); Etravarine Monohydroxylated Glucuronide (M7); P-Hydroxyphenobarbital; Phenobarbital O-Glucuronide; Ornithine; Lead; p-Cresol; L-phenylalanine; p-hydroxyphenylpropionic acid; 3-(3-Hydroxyphenyl)Propionate Glucuronide; Phenacetin Glucuronide; hydrogenphosphate; Pimelate; (R)-Pantothenate; Propionate; Diphosphate; Phenylpropanoate; L-proline; Probenecid; Probenecid Acyl Beta-D-Glucuronide; Prontosil; Prontosil Glucuronide; Propranolol; Propranolol Glucuronide; Paroxetine Mi; Paroxetine Mii; Paroxetine Mii Glucuronide; Paroxetine Mi Glucuronide; Putrescine; pitavastatin; pitavastatin-glucuronide; pravastatin; pravastatin glucuronide; Pyridoxamine; Pyridoxal; Pyridoxine; R406; Lactam N-Glucuronide Of R406; R529; Glucuronide R529; R788 (Fostamatinib); Regorafenib; regorafenib-N-ß-glucuronide; Repaglinide; Repaglinide Acyl-Beta-D-Glucuronide; D-ribose; L-Rhamnose; SKF 104557 (N-Despropyl Ropinirole); SKF 104557 Carbamyl Glucuronide; SKF 96990; SKF 96990 Glucuronide; Hydroxy Ropinirole; SKF 89124 Glucuronide; rosuvastatin; rosuvastatin-glucuronide; Salicin; Sb-611855 (Intermediate Of M3); Sb_Y (Intermediate Of M4); D-glucitol; SCH 488128.

Boundary reactions, extracellular space, both ways: SCH 57871; SCH 57871 Glucuronide; selenate; selenite; D-serine; L-serine; Nw 1689 (N-Dealkylated Safinamide); Nw 1689 Acyl Glucuronide; Sulfathiazole; Sulfathiazole Glucuronide; simvastatin-acyl-glucuronide; 2-Sulfamoylacetylphenol; 2-Sulfamoylacetylphenol Glucuronide; simvastatin dihydroxy acid form; SN-38; SN38 glucuronide; sulfate; Spermidine; Sulfinpyrazone; Sulfinpyrazone Glucuronide; Sulfinpyrazone Sulfone; Sulfinpyrazone Sulfone Glucuronide; Sitagliptin; Sitagliptin M3 (Ether Glucuronide Conjugate Of A Hydroxylated Derivative); Sitagliptin M4 (N-Carbomyl Glucuronide Conjugate); Succinate; Sucrose; sulfoacetate; N-(2-Methyl-3-Chlorophenyl)-Anthranilic Acid; Taurine; Troglitazone; Troglitazone Glucuronide; Thiamin; L-threonine; thiomethyl-sulphoxide-conjugate-acetaminophen; Thymidine; Tolfenamic Acid; Tolfenamic Acid 1A; Tolfenamic Acid 1B; Tolfenamic Acid 1X; Tolfenamic Acid 2; Tolfenamic Acid 2A; Tolfenamic Acid 3; Tolfenamic Acid 4; N-(2-Hydroxymethyl-3-Chlorophenyl)-Anthranilic Acid; N-(2-Hydroxymethyl-3-Chloro-4-Hydroxyphenyl)-Anthranilic Acid; N-(2-Formyl-3-Chlorophenyl) Anthranilic Acid; N-(2-Methyl-3- Chloro-4-Hydroxyphenyl)-Anthranilic Acid; Tolfenamic Acid M4A; N-(2-Methyl-3-Chloro-5-Hydroxyphenyl)-Anthranilic Acid; Tolfenamic Acid M5A; Tolfenamic Acid M5B; N-(2-Carboxy-3-Chlorophenyl)-Anthranilic Acid; N-(2-Methyl-3-Chloro-4-Metoxyphenyl)-Anthranilic Acid; Telmisartan; Telmisartan Glucuronide; trimethylamine; thiomethyl-conjugate-acetaminophen; Trimethylamine N-oxide; Tolcapone; Tolcapone N-Acetyl Amino Metabolite; Tolcapone N-Acetyl Amino Glucuronide; Tolcapone Amine Derivative; Tolcapone Amine Glucuronide; Tolcapone 3-Beta-D-Glucuronide; Tempol 1-O-Glucuronide And 4-O-Glucoside; Tempol 4-O-Glucoside; Tempol 4-O-Glucuronide; Tempol Hydroxylamine; Trehalose; L-tryptophan; thiomethyl-sulphoxide-acetaminophen-glucuronide; thiosulfate(2-); tetradecanoate (n-C14:0); L-tyrosine; uracil; Uridine; L-valine; Xanthine; xanthosine; aldehydo-D-xylose; Zinc.